# Vesicle trafficking > post-Golgi trafficking > clathrin coated vesicle (CCV) machinery

Organism: Elaeis guineensis
Source: MapMan bin assignment (PLAZA 5.0)

Vesicle trafficking > post-Golgi trafficking > clathrin coated vesicle (CCV) machinery > clathrin triskelion structure (6):
- p5.00_sc00435_p0007
- p5.00_sc00103_p0124
- p5.00_sc00153_p0005
- p5.00_sc00017_p0122
- p5.00_sc02804_p0001
- p5.00_sc00003_p0194

Vesicle trafficking > post-Golgi trafficking > clathrin coated vesicle (CCV) machinery > AP-1 trans-Golgi network cargo adaptor complex (9):
- p5.00_sc00005_p0133
- p5.00_sc00008_p0098
- p5.00_sc00009_p0070
- p5.00_sc00017_p0262
- p5.00_sc00020_p0031
- p5.00_sc00025_p0029
- p5.00_sc00061_p0012
- p5.00_sc00076_p0124
- p5.00_sc09352_p0001

Vesicle trafficking > post-Golgi trafficking > clathrin coated vesicle (CCV) machinery > AP-2 cargo adaptor complex (7):
p5.00_sc00014_p0009, p5.00_sc00017_p0262, p5.00_sc00071_p0027, p5.00_sc00002_p0267, p5.00_sc00348_p0006, p5.00_sc00076_p0124, p5.00_sc00013_p0142

Vesicle trafficking > post-Golgi trafficking > clathrin coated vesicle (CCV) machinery > AP-3 cargo adaptor complex (5):
p5.00_sc00099_p0040, p5.00_sc00375_p0015, p5.00_sc00008_p0046, p5.00_sc00011_p0089, p5.00_sc00007_p0224

Vesicle trafficking > post-Golgi trafficking > clathrin coated vesicle (CCV) machinery > AP-4 vacuole cargo adaptor complex (6):
- p5.00_sc00116_p0015
- p5.00_sc00001_p0915
- p5.00_sc00031_p0087
- p5.00_sc00018_p0035
- p5.00_sc01443_p0001
- p5.00_sc00059_p0004

Vesicle trafficking > post-Golgi trafficking > clathrin coated vesicle (CCV) machinery > AP-5 cargo adaptor complex (2):
- p5.00_sc00009_p0204
- p5.00_sc00103_p0042

Vesicle trafficking > post-Golgi trafficking > clathrin coated vesicle (CCV) machinery > TPLATE cargo co-adaptor complex (16):
- p5.00_sc00018_p0108
- p5.00_sc00428_p0003
- p5.00_sc00084_p0058
- p5.00_sc00069_p0083
- p5.00_sc00132_p0007
- p5.00_sc00099_p0055
- p5.00_sc00002_p0044
- p5.00_sc00020_p0221
- p5.00_sc00126_p0017
- p5.00_sc00014_p0214
- p5.00_sc00122_p0009
- p5.00_sc00045_p0176
- p5.00_sc00020_p0067
- p5.00_sc00017_p0007
- p5.00_sc00005_p0205
- p5.00_sc00089_p0012

Vesicle trafficking > post-Golgi trafficking > clathrin coated vesicle (CCV) machinery > CCV accessory factor activities (14):
- p5.00_sc00204_p0013
- p5.00_sc01772_p0001
- p5.00_sc00025_p0019
- p5.00_sc00019_p0216
- p5.00_sc00318_p0007
- p5.00_sc00005_p0255
- p5.00_sc00066_p0034
- p5.00_sc00008_p0289
- p5.00_sc00164_p0009
- p5.00_sc00051_p0086
- p5.00_sc00001_p0445
- p5.00_sc00008_p0017
- p5.00_sc00009_p0044
- p5.00_sc00050_p0158

Vesicle trafficking > post-Golgi trafficking > clathrin coated vesicle (CCV) machinery > CCV plasma membrane detachment (3):
- p5.00_sc00044_p0101
- p5.00_sc00037_p0015
- p5.00_sc00019_p0066

Identifier: 22.3.1
Parent bin: Vesicle trafficking > post-Golgi trafficking
Child terms with annotated genes: Vesicle trafficking > post-Golgi trafficking > clathrin coated vesicle (CCV) machinery > clathrin triskelion structure (6); Vesicle trafficking > post-Golgi trafficking > clathrin coated vesicle (CCV) machinery > AP-1 trans-Golgi network cargo adaptor complex (9); Vesicle trafficking > post-Golgi trafficking > clathrin coated vesicle (CCV) machinery > AP-2 cargo adaptor complex (7); Vesicle trafficking > post-Golgi trafficking > clathrin coated vesicle (CCV) machinery > AP-3 cargo adaptor complex (5); Vesicle trafficking > post-Golgi trafficking > clathrin coated vesicle (CCV) machinery > AP-4 vacuole cargo adaptor complex (6); Vesicle trafficking > post-Golgi trafficking > clathrin coated vesicle (CCV) machinery > AP-5 cargo adaptor complex (2); Vesicle trafficking > post-Golgi trafficking > clathrin coated vesicle (CCV) machinery > TPLATE cargo co-adaptor complex (16); Vesicle trafficking > post-Golgi trafficking > clathrin coated vesicle (CCV) machinery > CCV accessory factor activities (14); Vesicle trafficking > post-Golgi trafficking > clathrin coated vesicle (CCV) machinery > CCV plasma membrane detachment (3)
